Pathway: Mycolic acid biosynthesis - Candidatus Brevifilum fermentans
KEGG pathway abat00074
Organism: Candidatus Brevifilum fermentans (Prokaryotes > Bacteria > Chloroflexota > Brevifilum)
The steps and any description are KEGG's general ones. This genome's genes are matched to them by orthology.
Only part of this genome's gene assignments is listed here.
Class: Metabolism > Lipid metabolism

Mycolic acids are alpha-alkyl, beta-hydroxy long-chain fatty acids, which are essential components of the cell walls of mycobacteria and related bacteria such as Nocardia and Rhodococcus. The structures of mycolic acids are composed of a meromycolic chain and an alpha-branch. Functional groups and carbon chain lengths vary depending on the genus, species and strain levels of bacteria. Corynebacteria also synthesize mycolic acids, called corynomycolic acids, which are shorter and less modified than mycobacterial mycolic acids. In mycobacteria, the biosynthetic pathway starts with de novo synthesis and elongation of fatty acids by FAS I and FAS II, respectively. FAS II products undergo further elongation, desaturation and modification to produce meromycolic acids, while carboxylation of very-long-chain acyl-CoA further elongated by FAS I yields carboxyacyl-CoA (alpha-branch). Mycolic beta-ketoester formed by condensation of the activated meromycolic chain and the carboxylated acyl chain, upon reduction, leads to the mature mycolate, TMM (trehalose monomycolate). Mycolyltransferase (Ag85) then catalyzes the transfer of a mycolate from TMM to the cell wall arabinogalactan and to other TMMs to form mAGP and TDM (trehalose dimycolate), respectively.

Reactions
* Apo-[acyl-carrier protein] => Acyl-carrier protein. CoA + Apo-[acyl-carrier protein] <=> Adenosine 3',5'-bisphosphate + Acyl-carrier protein (R01625, EC 2.7.8.7). Catalysed by holo-[acyl-carrier protein] synthase: acpS (CFX1CAM_1938).
